# Photosynthesis > photophosphorylation > photosystem II > assembly > psbA-translation activator (HCF173)

Organism: Petunia axillaris
Source: MapMan bin assignment (PLAZA 5.0)

Genes assigned to this bin (1):
- Peaxi162Scf01205g00156

Identifier: 1.1.1.3.19
Parent bin: Photosynthesis > photophosphorylation > photosystem II > assembly
